Pathway: Lipopolysaccharide biosynthesis - Dissulfurimicrobium hydrothermale
KEGG pathway dhr00540
Organism: Dissulfurimicrobium hydrothermale (Prokaryotes > Bacteria > Deltaproteobacteria > Dissulfurimicrobium)
Projected from a reference pathway through KEGG orthologs, so not all of it need apply to this organism.
Class: Metabolism > Glycan biosynthesis and metabolism

## KDO2-lipid A biosynthesis, Raetz pathway, LpxL-LpxM type (module M00060, partly present)
Step 1: UDP-N-acetyl-alpha-D-glucosamine => UDP-3-O-(3-hydroxytetradecanoyl)-N-acetylglucosamine. (3R)-3-Hydroxytetradecanoyl-[acyl-carrier protein] + UDP-N-acetyl-alpha-D-glucosamine <=> Acyl-carrier protein + UDP-3-O-(3-hydroxytetradecanoyl)-N-acetylglucosamine (R04567, EC 2.3.1.129). Catalysed by UDP-N-acetylglucosamine acyltransferase: lpxA (LGS26_00185).
Step 2: UDP-3-O-(3-hydroxytetradecanoyl)-N-acetylglucosamine => UDP-3-O-(3-hydroxytetradecanoyl)-D-glucosamine. UDP-3-O-(3-hydroxytetradecanoyl)-N-acetylglucosamine + H2O <=> UDP-3-O-(3-hydroxytetradecanoyl)-D-glucosamine + Acetate (R04587, EC 3.5.1.108). Catalysed by UDP-3-O-[3-hydroxymyristoyl] N-acetylglucosamine deacetylase: lpxC (LGS26_07430).
Step 3: UDP-3-O-(3-hydroxytetradecanoyl)-D-glucosamine => UDP-2,3-bis(3-hydroxytetradecanoyl)glucosamine. UDP-3-O-(3-hydroxytetradecanoyl)-D-glucosamine + (3R)-3-Hydroxytetradecanoyl-[acyl-carrier protein] <=> UDP-2,3-bis(3-hydroxytetradecanoyl)glucosamine + Acyl-carrier protein (R04550, EC 2.3.1.191). Catalysed by UDP-3-O-[3-hydroxymyristoyl] glucosamine N-acyltransferase: lpxD (LGS26_00195).
Step 4: UDP-2,3-bis(3-hydroxytetradecanoyl)glucosamine => Lipid X. UDP-2,3-bis(3-hydroxytetradecanoyl)glucosamine + H2O <=> UMP + Lipid X (R04549, EC 3.6.1.54). Catalysed by UDP-2,3-diacylglucosamine hydrolase: lpxI (LGS26_00180).
Step 5: UDP-2,3-bis(3-hydroxytetradecanoyl)glucosamine + Lipid X => Lipid A disaccharide. UDP-2,3-bis(3-hydroxytetradecanoyl)glucosamine + Lipid X <=> UDP + Lipid A disaccharide (R04606, EC 2.4.1.182). Catalysed by lipid-A-disaccharide synthase: lpxB (LGS26_00170).
Step 6: Lipid A disaccharide => 2,3,2'3'-Tetrakis(3-hydroxytetradecanoyl)-D-glucosaminyl-1,6-beta-D-glucosamine 1,4'-bisphosphate. ATP + Lipid A disaccharide <=> ADP + 2,3,2'3'-Tetrakis(3-hydroxytetradecanoyl)-D-glucosaminyl-1,6-beta-D-glucosamine 1,4'-bisphosphate (R04657, EC 2.7.1.130). Catalysed by tetraacyldisaccharide 4'-kinase: lpxK (LGS26_01400).
Step 7: 2,3,2'3'-Tetrakis(3-hydroxytetradecanoyl)-D-glucosaminyl-1,6-beta-D-glucosamine 1,4'-bisphosphate => 3-Deoxy-D-manno-octulosonyl-lipid IV(A). 2,3,2'3'-Tetrakis(3-hydroxytetradecanoyl)-D-glucosaminyl-1,6-beta-D-glucosamine 1,4'-bisphosphate + CMP-3-deoxy-D-manno-octulosonate <=> 3-Deoxy-D-manno-octulosonyl-lipid IV(A) + CMP (R04658, EC 2.4.99.12). Catalysed by 3-deoxy-D-manno-octulosonic-acid transferase: LGS26_01405, LGS26_02140.
Step 8: 3-Deoxy-D-manno-octulosonyl-lipid IV(A) => KDO2-lipid IVA. 3-Deoxy-D-manno-octulosonyl-lipid IV(A) + CMP-3-deoxy-D-manno-octulosonate <=> KDO2-lipid IVA + CMP (R05074, EC 2.4.99.13). Catalysed by 3-deoxy-D-manno-octulosonic-acid transferase: LGS26_01405, LGS26_02140.
Step 9: KDO2-lipid IVA => Lauroyl-KDO2-lipid IV(A). Reaction R05146. No gene is listed for this step.
Step 10: Lauroyl-KDO2-lipid IV(A) => KDO2-lipid A. Reaction R05075. No gene is listed for this step.

## Further reactions
- 3-Deoxy-D-manno-octulosonyl-lipid IV(A) => 4-O-Phospho-alpha-Kdo-(2->6)-lipid IVA. 3-Deoxy-D-manno-octulosonyl-lipid IV(A) + ATP <=> 4-O-Phospho-alpha-Kdo-(2->6)-lipid IVA + ADP (R09767, EC 2.7.1.166). Catalysed by 3-deoxy-D-manno-octulosonic acid kinase: LGS26_06445.
- 3-Deoxy-D-manno-octulosonyl-lipid IV(A) + CMP-3-deoxy-D-manno-octulosonate <=> Di[3-deoxy-D-manno-octulosonyl]-lipid IV(A) + CMP (R06285, EC 2.4.99.13). Catalysed by 3-deoxy-D-manno-octulosonic-acid transferase: LGS26_01405, LGS26_02140.

## Other genes on the map
- LGS26_02420: glycosyltransferase family 9 protein [K02841; EC 2.4.99.23]
- waaF (LGS26_02430): lipopolysaccharide heptosyltransferase II [K02843; EC 2.4.99.24]
- LGS26_05960: glycosyltransferase family 4 protein [K02844; EC 2.4.1.-]
